Organism: Candidatus Formimonas warabiya. Proteins placed by automatic annotation (unreviewed entries).

Member: D-alanine--D-alanine ligase (EC 6.3.2.4). Genes: vanB (DCMF_02700, A0A3G1KMZ3), ddl (DCMF_06920, A0A3G1KQ41)
  2 D-alanine + ATP = D-alanyl-D-alanine + ADP + phosphate + H(+) [RHEA:11224]
Member: UDP-N-acetylmuramate dehydrogenase (EC 1.3.1.98). Genes: murB (DCMF_20740, A0A3G1KWP2)
  UDP-N-acetyl-alpha-D-muramate + NADP(+) = UDP-N-acetyl-3-O-(1-carboxyvinyl)-alpha-D-glucosamine + NADPH + H(+) [RHEA:12248]
Member: glutamate racemase (EC 5.1.1.3). Genes: murI (DCMF_17745, A0A3G1L225)
  L-glutamate = D-glutamate [RHEA:12813]
Member: UDP-N-acetylmuramoyl-L-alanine--D-glutamate ligase (EC 6.3.2.9). Genes: murD (DCMF_09955, A0A3G1KRI4)
  UDP-N-acetyl-alpha-D-muramoyl-L-alanine + D-glutamate + ATP = UDP-N-acetyl-alpha-D-muramoyl-L-alanyl-D-glutamate + ADP + phosphate + H(+) [RHEA:16429]
Member: UDP-N-acetylglucosamine 1-carboxyvinyltransferase (EC 2.5.1.7). Genes: murA (DCMF_09935, A0A3G1KRG2), murA (DCMF_15375, A0A3G1KU82), murA (DCMF_16725, A0A3G1KUL3)
  phosphoenolpyruvate + UDP-N-acetyl-alpha-D-glucosamine = UDP-N-acetyl-3-O-(1-carboxyvinyl)-alpha-D-glucosamine + phosphate [RHEA:18681]
Member: UDP-N-acetylmuramate--L-alanine ligase (EC 6.3.2.8). Genes: murC (DCMF_09940, A0A3G1KSC9)
  UDP-N-acetyl-alpha-D-muramate + L-alanine + ATP = UDP-N-acetyl-alpha-D-muramoyl-L-alanine + ADP + phosphate + H(+) [RHEA:23372]
Member: UDP-N-acetylmuramoyl-L-alanyl-D-glutamate--2,6-diaminopimelate ligase (EC 6.3.2.13). Genes: murE (DCMF_09965, A0A3G1L1J4)
  UDP-N-acetyl-alpha-D-muramoyl-L-alanyl-D-glutamate + meso-2,6-diaminopimelate + ATP = UDP-N-acetyl-alpha-D-muramoyl-L-alanyl-gamma-D-glutamyl-meso-2,6-diaminopimelate + ADP + phosphate + H(+) [RHEA:23676]
Member: peptidoglycan glycosyltransferase (EC 2.4.99.28). Genes: DCMF_03185 (A0A3G1KN91), rodA (DCMF_12520, A0A3G1KST4)
  [GlcNAc-(1->4)-Mur2Ac(oyl-L-Ala-gamma-D-Glu-L-Lys-D-Ala-D-Ala)](n)-di-trans,octa-cis-undecaprenyl diphosphate + beta-D-GlcNAc-(1->4)-Mur2Ac(oyl-L-Ala-gamma-D-Glu-L-Lys-D-Ala-D-Ala)-di-trans,octa-cis-undecaprenyl diphosphate = [GlcNAc-(1->4)-Mur2Ac(oyl-L-Ala-gamma-D-Glu-L-Lys-D-Ala-D-Ala)](n+1)-di-trans,octa-cis-undecaprenyl diphosphate + di-trans,octa-cis-undecaprenyl diphosphate + H(+) [RHEA:23708]
Member: UDP-N-acetylmuramoyl-tripeptide--D-alanyl-D-alanine ligase (EC 6.3.2.10). Genes: murF (DCMF_01395, A0A3G1KMF5)
  D-alanyl-D-alanine + UDP-N-acetyl-alpha-D-muramoyl-L-alanyl-gamma-D-glutamyl-meso-2,6-diaminopimelate + ATP = UDP-N-acetyl-alpha-D-muramoyl-L-alanyl-gamma-D-glutamyl-meso-2,6-diaminopimeloyl-D-alanyl-D-alanine + ADP + phosphate + H(+) [RHEA:28374]
Member: phospho-N-acetylmuramoyl-pentapeptide-transferase (EC 2.7.8.13). Genes: mraY (DCMF_09960, A0A3G1KRI0)
  UDP-N-acetyl-alpha-D-muramoyl-L-alanyl-gamma-D-glutamyl-meso-2,6-diaminopimeloyl-D-alanyl-D-alanine + di-trans,octa-cis-undecaprenyl phosphate = di-trans,octa-cis-undecaprenyl diphospho-N-acetyl-alpha-D-muramoyl-L-alanyl-D-glutamyl-meso-2,6-diaminopimeloyl-D-alanyl-D-alanine + UMP [RHEA:28386]
Member: undecaprenyldiphospho-muramoylpentapeptide beta-N-acetylglucosaminyltransferase (EC 2.4.1.227). Genes: murG (DCMF_09945, A0A3G1L1H1)
  di-trans,octa-cis-undecaprenyl diphospho-N-acetyl-alpha-D-muramoyl-L-alanyl-D-glutamyl-meso-2,6-diaminopimeloyl-D-alanyl-D-alanine + UDP-N-acetyl-alpha-D-glucosamine = di-trans,octa-cis-undecaprenyl diphospho-[N-acetyl-alpha-D-glucosaminyl-(1->4)]-N-acetyl-alpha-D-muramoyl-L-alanyl-D-glutamyl-meso-2,6-diaminopimeloyl-D-alanyl-D-alanine + UDP + H(+) [RHEA:31227]
Other members. Genes: DCMF_00785 (A0A3G1KM68), DCMF_04220 (A0A3G1KNP8), DCMF_04890 (A0A3G1KP21), DCMF_10515 (A0A3G1KRN1), murJ (DCMF_11790, A0A3G1KSC4), murJ (DCMF_15210, A0A3G1KU11), DCMF_17095 (A0A3G1KUY7), DCMF_19805 (A0A3G1KW56), DCMF_25825 (A0A3G1KYY7), DCMF_05590 (A0A3G1L149), DCMF_04110 (A0A3G1L1I3), DCMF_17075 (A0A3G1L210)

Pathway: peptidoglycan biosynthesis (cell wall biogenesis) in Candidatus Formimonas warabiya.
